# Carbon fixation in photosynthetic organisms - Anaerolineaceae bacterium oral taxon 439
KEGG pathway abao00710
Organism: Anaerolineaceae bacterium oral taxon 439 (Prokaryotes > Bacteria > Chloroflexota > unclassified Anaerolineaceae)
Genes are placed on KEGG's reference pathway by orthology. The organism may not use every step.
Class: Metabolism > Energy metabolism

CAM (Crassulacean acid metabolism), light (module M00169, complete in this genome)
1. (S)-Malate <=> Pyruvate + CO2. (S)-Malate + NADP+ <=> Pyruvate + CO2 + NADPH + H+ (R00216, EC 1.1.1.40). Catalysed by malate dehydrogenase (oxaloacetate-decarboxylating)(NADP+): BEQ56_11390.
2. Pyruvate => Phosphoenolpyruvate. ATP + Pyruvate + Orthophosphate <=> AMP + Phosphoenolpyruvate + Diphosphate (R00206, EC 2.7.9.1). Catalysed by pyruvate, orthophosphate dikinase: BEQ56_09135.

Reductive pentose phosphate cycle (Calvin cycle) (module M00165, partly present)
1. CO2 + D-Ribulose 1,5-bisphosphate => 3-Phospho-D-glycerate. Reaction R00024. No gene is listed for this step.
2. 3-Phospho-D-glycerate => 3-Phospho-D-glyceroyl phosphate. ATP + 3-Phospho-D-glycerate <=> ADP + 3-Phospho-D-glyceroyl phosphate (R01512, EC 2.7.2.3). Catalysed by phosphoglycerate kinase: BEQ56_08945, BEQ56_09270.
3. 3-Phospho-D-glyceroyl phosphate => D-Glyceraldehyde 3-phosphate. D-Glyceraldehyde 3-phosphate + Orthophosphate + NAD+ <=> 3-Phospho-D-glyceroyl phosphate + NADH + H+ (R01061, EC 1.2.1.12, 1.2.1.59). Catalysed by glyceraldehyde 3-phosphate dehydrogenase (phosphorylating): BEQ56_09265; glyceraldehyde-3-phosphate dehydrogenase (NAD(P)+) (phosphorylating): BEQ56_08940. Alternatively: D-Glyceraldehyde 3-phosphate + Orthophosphate + NADP+ <=> 3-Phospho-D-glyceroyl phosphate + NADPH + H+ (R01063, EC 1.2.1.59). Catalysed by glyceraldehyde-3-phosphate dehydrogenase (NAD(P)+) (phosphorylating): BEQ56_08940.
4. D-Glyceraldehyde 3-phosphate <=> Glycerone phosphate (R01015, EC 5.3.1.1). Catalysed by triosephosphate isomerase (TIM): BEQ56_10520.
5. D-Glyceraldehyde 3-phosphate + Glycerone phosphate => D-Fructose 1,6-bisphosphate. D-Fructose 1,6-bisphosphate <=> Glycerone phosphate + D-Glyceraldehyde 3-phosphate (R01068, EC 4.1.2.13). Catalysed by fructose-bisphosphate aldolase, class II: BEQ56_00885, BEQ56_10315, kbaY (BEQ56_11340), BEQ56_11830, BEQ56_03795.
6. D-Fructose 1,6-bisphosphate => D-Fructose 6-phosphate. D-Fructose 1,6-bisphosphate + H2O <=> D-Fructose 6-phosphate + Orthophosphate (R00762, EC 3.1.3.11). Catalysed by fructose-1,6-bisphosphatase III: BEQ56_01250.
7. D-Fructose 6-phosphate + D-Glyceraldehyde 3-phosphate <=> D-Erythrose 4-phosphate + D-Xylulose 5-phosphate (R01067, EC 2.2.1.1). Catalysed by transketolase: BEQ56_08950, BEQ56_08955, BEQ56_06125, BEQ56_06130.
8. D-Erythrose 4-phosphate + Glycerone phosphate => Sedoheptulose 1,7-bisphosphate. Sedoheptulose 1,7-bisphosphate <=> Glycerone phosphate + D-Erythrose 4-phosphate (R01829, EC 4.1.2.13). Catalysed by fructose-bisphosphate aldolase, class II: BEQ56_00885, BEQ56_10315, kbaY, BEQ56_11830, BEQ56_03795.
9. From the product of step 7: D-Erythrose 4-phosphate + D-Fructose 6-phosphate => Sedoheptulose 7-phosphate + D-Glyceraldehyde 3-phosphate. Sedoheptulose 7-phosphate + D-Glyceraldehyde 3-phosphate <=> D-Erythrose 4-phosphate + D-Fructose 6-phosphate (R08575, EC 2.2.1.2). Catalysed by transaldolase / glucose-6-phosphate isomerase: BEQ56_05915.
10. From the product of step 8: Sedoheptulose 1,7-bisphosphate => Sedoheptulose 7-phosphate. Reaction R01845. No gene is listed for this step.
11. Sedoheptulose 7-phosphate + D-Glyceraldehyde 3-phosphate <=> D-Ribose 5-phosphate + D-Xylulose 5-phosphate (R01641, EC 2.2.1.1). Catalysed by transketolase: BEQ56_08950, BEQ56_08955, BEQ56_06125, BEQ56_06130.
12. D-Ribose 5-phosphate <=> D-Ribulose 5-phosphate (R01056, EC 5.3.1.6). Catalysed by ribose 5-phosphate isomerase B: BEQ56_03110.
13. From the product of step 11: D-Xylulose 5-phosphate => D-Ribulose 5-phosphate. D-Ribulose 5-phosphate <=> D-Xylulose 5-phosphate (R01529, EC 5.1.3.1). Catalysed by ribulose-phosphate 3-epimerase: BEQ56_06045.
14. D-Ribulose 5-phosphate => D-Ribulose 1,5-bisphosphate. Reaction R01523. No gene is listed for this step.

Further reactions
Oxaloacetate => Phosphoenolpyruvate. ATP + Oxaloacetate <=> ADP + Phosphoenolpyruvate + CO2 (R00341, EC 4.1.1.49). Catalysed by phosphoenolpyruvate carboxykinase (ATP): BEQ56_07585.

Modules complete in this genome
CAM (Crassulacean acid metabolism), light (M00169)
